L-arginine biosynthesis in Pedobacter terrae

Class: Amino-acid biosynthesis. Proteins placed by automatic annotation (unreviewed entries).

Sub-pathway: N(2)-acetyl-L-ornithine from L-glutamate
Step 2 of 4: acetylglutamate kinase (EC 2.7.2.8). Genes: argB (SAMN05421827_104126, A0A1G7SEC8)
  N-acetyl-L-glutamate + ATP = N-acetyl-L-glutamyl 5-phosphate + ADP [RHEA:14629]
Step 3 of 4: N-acetyl-gamma-glutamyl-phosphate reductase (EC 1.2.1.38). Genes: argC (SAMN05421827_104122, A0A1G7SC71)
  N-acetyl-L-glutamate 5-semialdehyde + phosphate + NADP(+) = N-acetyl-L-glutamyl 5-phosphate + NADPH + H(+) [RHEA:21588]

Sub-pathway: carbamoyl phosphate from bicarbonate
Step 1 of 1: carbamoyl-phosphate synthase (glutamine-hydrolyzing) (EC 6.3.5.5). Genes: carA (SAMN05421827_11367, A0A1G7YBL8)
  hydrogencarbonate + L-glutamine + 2 ATP + H2O = carbamoyl phosphate + L-glutamate + 2 ADP + phosphate + 2 H(+) [RHEA:18633]
  L-glutamine + H2O = L-glutamate + NH4(+) [RHEA:15889]

Sub-pathway: L-arginine from L-ornithine and carbamoyl phosphate
Step 3 of 3: argininosuccinate lyase (EC 4.3.2.1). Genes: argH (SAMN05421827_104130, A0A1G7SD16)
  2-(N(omega)-L-arginino)succinate = fumarate + L-arginine [RHEA:24020]

Not placed at a step:
Member: N-succinylornithine carbamoyltransferase (EC 2.1.3.11). Genes: argF' (SAMN05421827_104125, A0A1G7SCS9)
  N(2)-succinyl-L-ornithine + carbamoyl phosphate = N(2)-succinyl-L-citrulline + phosphate + H(+) [RHEA:25884]
Other members. Genes: SAMN05421827_104119 (A0A1G7SBZ7)
